GDP-alpha-D-mannose biosynthesis in Vidua macroura

Class: Nucleotide-sugar biosynthesis. Proteins placed by automatic annotation (unreviewed entries).

Sub-pathway: alpha-D-mannose 1-phosphate from D-fructose 6-phosphate
Step 1 of 2: mannose-6-phosphate isomerase (EC 5.3.1.8). Genes: Mpi (VIDMAC_R11883, A0A852ESR2)
  D-mannose 6-phosphate = D-fructose 6-phosphate [RHEA:12356]
Step 2 of 2: phosphomannomutase (EC 5.4.2.8). Genes: Pmm1 (VIDMAC_R06160, A0A852EGG9), Pmm2 (VIDMAC_R00739, A0A852F0M7)
  alpha-D-mannose 1-phosphate = D-mannose 6-phosphate [RHEA:11140]

Not placed at a step:
Other members. Genes: Gmppba (VIDMAC_R05801, A0A852E0H3)
